Trim44
Organism: Mus musculus (translated from human by orthology)
Identifier: A2AGP1

Regulation collected from pathway and interaction resources:
1. Binding partners, no direction known: Trim10 [HINT, HuRI, IntAct; PMID 33961781, 32296183]